MapMan bin: Carbohydrate metabolism > plastidial glycolysis > phosphoglycerate kinase
Species: Glycine max
Database: MapMan bin assignment (MapMan store resource 533)
Identifier: 3.12.5
Parent bin: Carbohydrate metabolism > plastidial glycolysis

Genes assigned to this bin (2):
- LOC100795933 (phosphoglycerate kinase, cytosolic)
- LOC100801951 (putative phosphoglycerate kinase)
